Pathway: Longevity regulating pathway - multiple species - Anopheles arabiensis
KEGG pathway aara04213
Organism: Anopheles arabiensis (Eukaryotes > Animals > Insects > Diptera)
The steps and any description are KEGG's general ones. This genome's genes are matched to them by orthology.
Class: Organismal Systems > Aging

Aging is a complex process of accumulation of molecular, cellular, and organ damage, leading to loss of function and increased vulnerability to disease and death. Despite the complexity of aging, recent work has shown that dietary restriction (DR) and genetic down-regulation of nutrient-sensing pathways, namely IIS (insulin/insulin-like growth factor signalling) and TOR (target-of- rapamycin) can substantially increase healthy life span of laboratory model organisms. These nutrient signaling pathways are conserved in various organisms. In worms, flies, and mammals, DR reduces signalling through IIS/TOR pathways, deactivating the PI3K/Akt/TOR intracellular signalling cascade and consequently activating the antiaging FOXO family transcription factor(s). In yeast, the effects of DR on life- span extension are associated with reduced activities of the TOR/Sch9 and Ras/PKA pathways and require the serine-threonine kinase Rim15 and transcription factors Gis1 and Msn2/4. These transcription factors (FOXO, DAF-16, Gis1, and Msn2/4) transactivate genes involved in resistance to oxidative stress, energy metabolism, DNA damage repair, glucose metabolism, autophagy and protection of proteins by chaperones.

Interactions and regulation (reference wiring, genes placed by orthology):
Key: -> activation, -| inhibition, => induced expression, =| repressed expression, --- binding, -+- dissociation, ..> indirect effect, -/- lost interaction, ... state change.
120900028 [INS]/120903604 [INS]/120903606 [INS] -> 120900258 [INSR]
Ras85D -> Pi3K92E/Pi3K21B
Pi3K92E/Pi3K21B -> Phosphatidylinositol-3,4,5-trisphosphate
Phosphatidylinositol-3,4,5-trisphosphate -> Akt
Akt -> rut group (rut, Adcy2, Ac3, Adcy8, Ac13E)
Akt -| foxo (phosphorylation)
Akt -> Tor/raptor (phosphorylation)
Akt -> alc/120893891 [PRKAA] (indirect effect)
rut group -> 3',5'-Cyclic AMP
3',5'-Cyclic AMP -> 120894194 [PKA]/120903749 [PKA]
120894194 [PKA]/120903749 [PKA] -| foxo (phosphorylation)
foxo => Sod2; 120899864 [katE]; Atg5
alc/120893891 [PRKAA] -| Tor/raptor
Tor/raptor -> S6k (phosphorylation)
foxo => Sod2 group (Sod2, Sod3, Sod1, 120893204 [SOD1]); l(2)efl group (l(2)efl, 120893250 [HSPA1_6_8], 120895259 [HSPA1_6_8], 120895327 [HSPA1_6_8], 120895333 [HSPA1_6_8], 120895341 [HSPA1_6_8], 120895395 [HSPA1_6_8], 120896075 [HSPA1_6_8], 120897009 [HSPA1_6_8], 120904020 [CRYAB], 120908501 [CRYAB], 120908502 [CRYAB])
Tor/raptor -| Thor
Thor => Sod2 group; l(2)efl group
120900258 [INSR] -> Pi3K92E
Pi3K92E -> Phosphatidylinositol-3,4,5-trisphosphate
S6k -| fkh
fkh => Sod2; 120899864 [katE]
Ras85D -> ACXD
ACXD -> 3',5'-Cyclic AMP

Genes:
120900028: bombyxin F-1-like [K04526]
120903604: uncharacterized protein LOC120903604 [K04526]
120903606: probable insulin-like peptide 2 isoform X1 [K04526]
120900258: insulin-like receptor isoform X1 [K04527; EC 2.7.10.1]
Ras85D (120895590): GTPase HRas [K07827]
Pi3K92E (120905815): phosphatidylinositol 4,5-bisphosphate 3-kinase catalytic subunit beta isoform [K00922; EC 2.7.1.153]
Pi3K21B (120897556): LOW QUALITY PROTEIN: uncharacterized protein LOC120897556 [K02649]
Akt (120896225): RAC serine/threonine-protein kinase [K04456; EC 2.7.11.1]
rut (120906721): Ca(2+)/calmodulin-responsive adenylate cyclase isoform X1 [K08041; EC 4.6.1.1]
Adcy2 (120900861): adenylate cyclase type 2 isoform X1 [K08042; EC 4.6.1.1]
Ac3 (120900035): adenylate cyclase type 3 isoform X1 [K08043; EC 4.6.1.1]
Adcy8 (120894424): adenylyl cyclase 78C isoform X1 [K08048; EC 4.6.1.1]
Ac13E (120905622): adenylate cyclase type 9 isoform X1 [K08049; EC 4.6.1.1]
120894194: cAMP-dependent protein kinase catalytic subunit 1 [K04345; EC 2.7.11.11]
120903749: cAMP-dependent protein kinase catalytic subunit alpha-like [K04345; EC 2.7.11.11]
foxo (120907314): forkhead box protein O [K09408]
Sod2 (120900586): superoxide dismutase [Mn], mitochondrial [K04564; EC 1.15.1.1]
120899864: LOW QUALITY PROTEIN: catalase-like [K03781; EC 1.11.1.6]
Atg5 (120902338): autophagy protein 5 [K08339]
120893891: 5'-AMP-activated protein kinase catalytic subunit alpha-2-like [K07198; EC 2.7.11.31]
alc (120903910): 5'-AMP-activated protein kinase subunit beta-2 [K07199]
Tor (120901989): serine/threonine-protein kinase Tor [K07203; EC 2.7.11.1]
raptor (120899917): LOW QUALITY PROTEIN: regulatory-associated protein of mTOR [K07204]
S6k (120906826): ribosomal protein S6 kinase beta-2 isoform X1 [K04688; EC 2.7.11.1]
Ilp7 (120898829): LOW QUALITY PROTEIN: probable insulin-like peptide 7 [K19805]
120893204: superoxide dismutase [Cu-Zn] [K04565; EC 1.15.1.1]
Sod3 (120895056): superoxide dismutase [Cu-Zn], chloroplastic [K04565; EC 1.15.1.1]
Sod1 (120900736): superoxide dismutase [Cu-Zn] isoform X1 [K04565; EC 1.15.1.1]
Thor (120904547): eukaryotic translation initiation factor 4E-binding protein [K18644]
120893250: heat shock protein 70 A1-like [K03283]
120895259: heat shock protein 70 A1-like [K03283]
120895327: heat shock protein 70 A1 [K03283]
120895333: heat shock protein 70 A1-like [K03283]
120895341: heat shock protein 70 A1-like [K03283]
120895395: heat shock protein 70 A1-like [K03283]
120896075: heat shock 70 kDa protein cognate 4 [K03283]
120897009: heat shock 70 kDa protein cognate 4-like [K03283]
l(2)efl (120904015): protein lethal(2)essential for life [K09542]
120904020: protein lethal(2)essential for life-like isoform X1 [K09542]
120908501: protein lethal(2)essential for life-like [K09542]
120908502: protein lethal(2)essential for life-like [K09542]
HDAC1 (120895714): histone deacetylase HDAC1 [K06067; EC 3.5.1.98]
fkh (120898687): protein fork head [K08035]
ACXD (120898708): adenylate cyclase type 2 [K01768; EC 4.6.1.1]
